L-lysine degradation via saccharopine pathway in Salinicola socius

Class: Amino-acid degradation. Proteins placed by automatic annotation (unreviewed entries).

Sub-pathway: glutaryl-CoA from L-lysine
Step 6 of 6: dihydrolipoyllysine-residue succinyltransferase (EC 2.3.1.61). Genes: BTW07_09460 (A0A1Q8SSL9)
  N(6)-[(R)-dihydrolipoyl]-L-lysyl-[protein] + succinyl-CoA = N(6)-[(R)-S(8)-succinyldihydrolipoyl]-L-lysyl-[protein] + CoA [RHEA:15213]
